AGORA2 Atopobium rimae ATCC 49626: Starch and sucrose metabolism
Organism: Atopobium rimae ATCC 49626
12 reactions and 9 genes.

1. Amylomaltase (maltotriose), EC 2.4.1.25
   Maltose + maltotriose -> D-glucose + Maltotetraose  (cytosol)
   Genes: g.2245.peg.311 or g.2245.peg.1089
   MetaNetX MNXR94163

2. beta-glucosidase (methyl-alpha-D-glucoside), EC 3.2.1.21
   H2O + alpha-Methyl-D-glucoside <-> D-glucose + methanol  (cytosol)
   Genes: g.2245.peg.797
   MetaNetX MNXR94312

3. beta-glucosidase, EC 3.2.1.21
   H2O + beta-Methylglucoside <-> D-glucose + methanol  (cytosol)
   Genes: g.2245.peg.797
   MetaNetX MNXR94313

4. Amylomaltase (maltotetraose), EC 2.4.1.25
   Maltose + Maltotetraose -> D-glucose + maltopentaose  (cytosol)
   Genes: g.2245.peg.311 or g.2245.peg.1089
   MetaNetX MNXR94164

5. Amylomaltase (maltopentaose), EC 2.4.1.25
   Maltose + maltopentaose -> D-glucose + Maltohexaose  (cytosol)
   Genes: g.2245.peg.1089 or g.2245.peg.311
   MetaNetX MNXR94165

6. Amylomaltase (maltohexaose), EC 2.4.1.25
   Maltose + Maltohexaose -> D-glucose + maltoheptaose  (cytosol)
   Genes: g.2245.peg.311 or g.2245.peg.1089
   MetaNetX MNXR94166

7. 1,4-beta-D-Glucan glucohydrolase, EC 3.2.1.21
   cellobiose + H2O -> 2 D-glucose  (cytosol)
   Genes: g.2245.peg.797
   MetaNetX MNXR6106

8. beta-fructofuranosidase, EC 3.2.1.26
   H2O + Sucrose 6-phosphate -> D-Fructose + D-Glucose 6-phosphate  (cytosol)
   Genes: g.2245.peg.1100 or g.2245.peg.1012
   MetaNetX MNXR82862

9. glycogen synthase (ADPGlc), EC 2.4.1.21
   ADP alpha-D-glucoside(2-) -> ADP + Glycogen + H+  (cytosol)
   Genes: g.2245.peg.1125
   MetaNetX MNXR80378

10. glycogen phosphorylase
   Glycogen + phosphate -> D-Glucose 1-phosphate  (cytosol)
   Genes: g.2245.peg.113 or g.2245.peg.1050
   MetaNetX MNXR93939

11. maltose-6-phosphate hydrolase, EC 3.2.1.122
   H2O + Maltose 6-phosphate -> D-Glucose 6-phosphate + D-glucose  (cytosol)
   MetaNetX MNXR93691

12. trehalose-6-phosphate hydrolase, EC 3.2.1.93
   H2O + alpha,alpha-Trehalose 6-phosphate -> D-Glucose 6-phosphate + D-glucose  (cytosol)
   Genes: g.2245.peg.1173
   MetaNetX MNXR93690